Pathway: Acarbose and validamycin biosynthesis - Thalassolituus oleivorans MIL-1
KEGG pathway tol00525
Organism: Thalassolituus oleivorans MIL-1 (Prokaryotes > Bacteria > other Gammaproteobacteria > Thalassolituus)
The steps and any description are KEGG's general ones. This genome's genes are matched to them by orthology.
Class: Metabolism > Biosynthesis of other secondary metabolites

## Reactions
* D-Glucose 1-phosphate => dTDP-glucose. dTTP + D-Glucose 1-phosphate <=> Diphosphate + dTDP-glucose (R02328, EC 2.7.7.24). Catalysed by glucose-1-phosphate thymidylyltransferase: TOL_2541.
* dTDP-glucose => dTDP-4-oxo-6-deoxy-D-glucose. dTDP-glucose <=> dTDP-4-oxo-6-deoxy-D-glucose + H2O (R06513, EC 4.2.1.46). Catalysed by dTDP-glucose 4,6-dehydratase: TOL_2542.

## Compounds on the reference map, across all species
D-Glucose 1-phosphate; dTDP-glucose; dTDP-4-amino-4,6-dideoxy-D-glucose; Acarbose; dTDP-4-oxo-6-deoxy-D-glucose; Validamycin A; 2-epi-5-epi-Valiolone; 2-epi-5-epi-Valiolone 7-phosphate; 5-epi-Valiolone 7-phosphate; 5-epi-Valiolone; 2-Keto-5-epi-valiolone; Valienone; Valienone 7-phosphate; Salbostatin; Cetoniacytone A; Validoxylamine A; alpha-D-Sedoheptulopyranose 7-phosphate; Acarbose 7IV-phosphate; 5-epi-Valiolol 7-phosphate; 1-epi-Valienol 7-phosphate; 1,7-Diphospho-1-epi-valienol; NDP-1-epi-valienol 7-phosphate; dTDP-acarviose-7-phosphate; 1-epi-Valienol 1-phosphate; NDP-1-epi-valienol; Salbostatin 6'-phosphate; Validamine 7-phosphate; Validone 7-phosphate; Validoxylamine A 7'-phosphate; 2-Amino-5-epi-valiolone; 2-Aminovalienone; Cetoniacytone B; Validamycin B; Valienol 1-phosphate; GDP-valienol; Valienol 7-phosphate

## Related pathways
* Pentose phosphate pathway; Amino sugar and nucleotide sugar metabolism
